Organism: Viridibacillus JNUCC-6, genome GCF_015159555.1 (Bacilli); 10 of 11 orthologous groups of one pathway present.

- IlvA, Threonine deaminase (COG1171; EC 4.3.1.19): JNUCC6_RS17240 (WP_193738295.1, 420 aa)
  L-threonine = 2-oxobutanoate + NH4(+)
- IlvB, Acetolactate synthase large subunit (COG0028; EC 2.2.1.6): JNUCC6_RS03755 (WP_193740986.1, 584 aa)
  2 pyruvate + H(+) = (2S)-2-acetolactate + CO2
- IlvH, Acetolactate synthase small subunit (COG0440; EC 2.2.1.6): JNUCC6_RS03750 (WP_053415480.1, 171 aa)
  2 pyruvate + H(+) = (2S)-2-acetolactate + CO2
- IlvC, Ketol-acid reductoisomerase (COG0059; EC 1.1.1.86): JNUCC6_RS03745 (WP_193739719.1, 343 aa)
  (1) (2R)-2,3-dihydroxy-3-methylbutanoate + NADP(+) = (2S)-2-acetolactate + NADPH + H(+). (2) (2R,3R)-2,3-dihydroxy-3-methylpentanoate + NADP(+) = (S)-2-ethyl-2-hydroxy-3-oxobutanoate + NADPH + H(+)
- IlvD, Dihydroxyacid dehydratase (COG0129; EC 4.2.1.9): JNUCC6_RS03760 (WP_193739720.1, 555 aa)
  (2R)-2,3-dihydroxy-3-methylbutanoate = 3-methyl-2-oxobutanoate + H2O
- LeuA, Isopropylmalate synthase (COG0119; EC 2.3.3.13): JNUCC6_RS03740 (WP_193739718.1, 513 aa), JNUCC6_RS18805 (WP_193738553.1, 530 aa), JNUCC6_RS20750 (WP_193738841.1, 298 aa)
  3-methyl-2-oxobutanoate + acetyl-CoA + H2O = (2S)-2-isopropylmalate + CoA + H(+)
- LeuC, 3-isopropylmalate dehydratase large subunit (COG0065; EC 4.2.1.33): JNUCC6_RS03730 (WP_193739716.1, 469 aa)
  (2R,3S)-3-isopropylmalate = (2S)-2-isopropylmalate
- LeuD, 3-isopropylmalate dehydratase small subunit (COG0066; EC 4.2.1.33): JNUCC6_RS03725 (WP_193739715.1, 195 aa)
  (2R,3S)-3-isopropylmalate = (2S)-2-isopropylmalate
- IlvE, Branched-chain amino acid aminotransferase (COG0115; EC 2.6.1.42): JNUCC6_RS03765 (WP_053415482.1, 299 aa), JNUCC6_RS09975 (WP_193740754.1, 283 aa), JNUCC6_RS14155 (WP_193737841.1, 278 aa)
  L-leucine + 2-oxoglutarate = 4-methyl-2-oxopentanoate + L-glutamate
- AspB, Alanine aminotransferase (COG0436; EC 2.6.1.2): JNUCC6_RS02525 (WP_193739502.1, 391 aa), JNUCC6_RS17115 (WP_193738275.1, 387 aa), JNUCC6_RS17765 (WP_193738373.1, 384 aa), JNUCC6_RS21430 (WP_193738943.1, 397 aa)
  L-alanine + 2-oxoglutarate = pyruvate + L-glutamate
Not found in this genome: TyrB (COG1448)

Pathway or system: Isoleucine, leucine, valine biosynthesis.
